Mitosis

Organism: Nicotiana attenuata
Source: Plant Reactome R-NAT-9640713; GO: mitotic cell cycle (GO:0000278)

Inferred computationally, by protein orthology, from the curated rice pathway; names of forms and residue numbers follow that pathway's proteins.

Parent pathway: Cell cycle
Contains the pathways:
- G1 phase (followed by: G1/S transition)
- G1/S transition (followed by: S phase)
- S phase

Genes (sub-pathways included) (66): A4A49_00696, A4A49_06189, A4A49_18321, A4A49_19740, A4A49_30058, A4A49_36414, A4A49_40253, A4A49_62932, CDC2_1, CDC2_2, CDC6B_0, CYCD1-1, CYCD2-1_0, CYCD2-1_1, CYCD2-1_2, CYCD2-1_3, CYCD3-1_0, CYCD3-1_1, CYCD3-1_2, CYCD3-2_0, CYCD3-2_1, CYCH1-1, DPB, E2FA, E2FB, FEN1-A, GINS2, KRP3_0, LIG1, LOC109205448, LOC109205715, LOC109208336, LOC109208630, LOC109208699, LOC109209943, LOC109212050, LOC109212601, LOC109215396, LOC109218900, LOC109221088, LOC109223281, LOC109228486, LOC109228738, LOC109229706, LOC109236640, LOC109238896, LOC109240951, LOC109244376, MCM4, MCM5, MCM6, MCM7, ORC2_1, ORC4_0, ORC5, OSI_0, OSI_1, PCNA, RBR1, RFC2_1, RFC3_0, RPA1D, RPA2A, RPA2B, RPA3B_0, RPA3B_1